# Cysteine and methionine metabolism - Janthinobacterium aestuarii
KEGG pathway jae00270
Organism: Janthinobacterium aestuarii (Prokaryotes > Bacteria > Betaproteobacteria > Janthinobacterium)
Projected from a reference pathway through KEGG orthologs, so not all of it need apply to this organism.
Only part of this genome's gene assignments is listed here.
Class: Metabolism > Amino acid metabolism

Cysteine and methionine are sulfur-containing amino acids. Cysteine is synthesized from serine through different pathways in different organism groups. In bacteria and plants, cysteine is converted from serine (via acetylserine) by transfer of hydrogen sulfide. In animals, methionine-derived homocysteine is used as sulfur source and its condensation product with serine (cystathionine) is converted to cysteine. Cysteine is metabolized to pyruvate in multiple routes. Methionine is an essential amino acid, which animals cannot synthesize. In bacteria and plants, methionine is synthesized from aspartate. S-Adenosylmethionine (SAM), synthesized from methionine and ATP, is a methyl group donor in many important transfer reactions including DNA methylation for regulation of gene expression. SAM may also be used to regenerate methionine in the methionine salvage pathway.

Cysteine biosynthesis, serine => cysteine (module M00021, complete in this genome):
(1) L-Serine <=> O-Acetyl-L-serine. L-Serine + Acetyl-CoA <=> O-Acetyl-L-serine + CoA (R00586, EC 2.3.1.30). Catalysed by serine O-acetyltransferase: epsC (OPV09_04245), cysE (OPV09_11240), epsC (OPV09_11715).
(2) O-Acetyl-L-serine + Hydrogen sulfide => L-Cysteine. O-Acetyl-L-serine + Hydrogen sulfide <=> L-Cysteine + Acetate (R00897, EC 2.5.1.47). Catalysed by cysteine synthase: cysK (OPV09_26765).

Methionine degradation (module M00035, partly present):
(1) L-Methionine => S-Adenosyl-L-methionine. Orthophosphate + Diphosphate + S-Adenosyl-L-methionine <=> ATP + L-Methionine + H2O (R00177, EC 2.5.1.6). Catalysed by S-adenosylmethionine synthetase: metK (OPV09_02990).
(2) S-Adenosyl-L-methionine => S-Adenosyl-L-homocysteine. S-Adenosyl-L-methionine + DNA cytosine <=> S-Adenosyl-L-homocysteine + 5-Methylcytosine in DNA (R04858, EC 2.1.1.37). Catalysed by DNA (cytosine-5)-methyltransferase 1: OPV09_17605.
(3) S-Adenosyl-L-homocysteine => L-Homocysteine. S-Adenosyl-L-homocysteine + H2O <=> Adenosine + L-Homocysteine (R00192, EC 3.13.2.1). Catalysed by adenosylhomocysteinase: ahcY (OPV09_02995).
(4) L-Serine + L-Homocysteine => L-Cystathionine. Reaction R01290.

Further reactions:
  S-Adenosyl-L-methionine => S-Adenosylmethioninamine. S-Adenosyl-L-methionine + H+ <=> S-Adenosylmethioninamine + CO2 (R00178, EC 4.1.1.50). Catalysed by S-adenosylmethionine decarboxylase: speD (OPV09_01695).
  4-Phospho-L-aspartate => L-Aspartate 4-semialdehyde. L-Aspartate 4-semialdehyde + Orthophosphate + NADP+ <=> 4-Phospho-L-aspartate + NADPH + H+ (R02291, EC 1.2.1.11). Catalysed by aspartate-semialdehyde dehydrogenase: asd (OPV09_22550).
  L-Homocysteine => L-Methionine. 5-Methyltetrahydrofolate + L-Homocysteine <=> Tetrahydrofolate + L-Methionine (R00946, EC 2.1.1.13). Catalysed by 5-methyltetrahydrofolate--homocysteine methyltransferase: metH (OPV09_05095).
  (S)-2-Aminobutanoate => gamma-L-Glutamyl-L-2-aminobutyrate. ATP + L-Glutamate + (S)-2-Aminobutanoate <=> ADP + Orthophosphate + gamma-L-Glutamyl-L-2-aminobutyrate (R10993, EC 6.3.2.2). Catalysed by glutamate---cysteine ligase: gshA (OPV09_02070), gshA (OPV09_04860).
  O-Phospho-L-serine <=> 3-Phosphonooxypyruvate. O-Phospho-L-serine + 2-Oxoglutarate <=> 3-Phosphonooxypyruvate + L-Glutamate (R04173, EC 2.6.1.52). Catalysed by phosphoserine aminotransferase: serC (OPV09_07995).
  O-Phospho-L-serine => L-Cysteine. O-Phospho-L-serine + Hydrogen sulfide <=> L-Cysteine + Orthophosphate (R07274, EC 2.5.1.47). Catalysed by cysteine synthase: cysK.
  O-Acetyl-L-serine => S-Sulfo-L-cysteine. O-Acetyl-L-serine + Thiosulfate <=> S-Sulfo-L-cysteine + Acetate (R03132, EC 2.5.1.144). Catalysed by S-sulfo-L-cysteine synthase (O-acetyl-L-serine-dependent): cysM (OPV09_08075).

Modules complete in this genome:
  Cysteine biosynthesis, serine => cysteine (M00021)
